# Novobiocin biosynthesis - Chryseobacterium taklimakanense
KEGG pathway ctak00401
Organism: Chryseobacterium taklimakanense (Prokaryotes > Bacteria > Bacteroidota > Chryseobacterium)
The steps and any description are KEGG's general ones. This genome's genes are matched to them by orthology.
Class: Metabolism > Biosynthesis of other secondary metabolites

Reactions:
* L-Tyrosine <=> 3-(4-Hydroxyphenyl)pyruvate. L-Tyrosine + 2-Oxoglutarate <=> 3-(4-Hydroxyphenyl)pyruvate + L-Glutamate (R00734, EC 2.6.1.1). Catalysed by aspartate aminotransferase: 4412677_00282, 4412677_00511, aspC (4412677_02003).
* Prephenate => 3-(4-Hydroxyphenyl)pyruvate. Prephenate + NAD+ <=> 3-(4-Hydroxyphenyl)pyruvate + CO2 + NADH + H+ (R01728, EC 1.3.1.12). Catalysed by prephenate dehydrogenase: tyrC (4412677_02507).
